Clusters of the STRING functional association network
Organism: Vreelandella aquamarina

Mixed, incl. Integrase, catalytic core, and Bacterial regulatory protein, Fis family: SEN91768.1, SEN97191.1, SEN97207.1, SEO03782.1, SEO03809.1, SEO19512.1, SEO19527.1, SEO19583.1, SEO19612.1, SEO19639.1, SEO19453.1, SEO19485.1, SEO30291.1, SEO30314.1, SEO30336.1, SEO49712.1
Mixed, incl. Zinc chaperone CobW-like, C-terminal, and Polyamine binding: SEO19512.1, SEO19527.1, SEO19583.1, SEO19453.1, SEO19485.1
Mixed, incl. Bacterial regulatory protein, Fis family, and rRNA catabolic process: SEN97191.1, SEN97207.1, SEO03782.1, SEO03809.1, SEO30291.1, SEO30314.1, SEO30336.1
Mixed, incl. TRAP C4-dicarboxylate transport system permease DctM subunit, and TRAP transporter, small membrane protein DctQ: SEN20588.1, SEN20614.1, SEN20648.1, SEN20690.1, SEN49248.1, SEN49268.1, SEN49296.1, SEN66643.1, SEN66672.1, SEN66714.1, SEN76325.1, SEN76355.1, SEN76384.1, SEN86617.1, SEN86645.1, SEN86673.1, SEN86683.1, SEN94598.1, SEN94627.1, SEN94655.1, SEN94691.1, SEN94721.1, SEO13556.1, SEO13575.1, SEO13601.1, SEO13625.1, SEO13657.1, SEO13682.1, SEO13707.1, SEO13735.1, SEO13789.1, SEO19795.1, SEO19824.1, pxpA, SEO19880.1, SEO19933.1, SEO19966.1, SEO19992.1, SEO20014.1, SEO20043.1, SEO20089.1, SEO20112.1, SEO20165.1, pxpA-2, SEO21501.1, SEO21521.1, SEO21351.1, SEO21375.1, SEO21407.1, SEO21430.1, SEO21452.1, SEO29753.1, SEO29778.1, SEO29802.1, SEO35894.1, SEO35924.1, SEO35950.1
Mixed, incl. TRAP C4-dicarboxylate transport system permease DctM subunit, and TRAP transporter, small membrane protein DctQ: SEN20588.1, SEN20614.1, SEN20648.1, SEN20690.1, SEN49248.1, SEN49268.1, SEN49296.1, SEN66643.1, SEN66672.1, SEN66714.1, SEN76325.1, SEN76355.1, SEN76384.1, SEN86617.1, SEN86645.1, SEN86673.1, SEN86683.1, SEN94598.1, SEN94627.1, SEN94655.1, SEN94691.1, SEN94721.1, SEO13556.1, SEO13575.1, SEO13601.1, SEO13625.1, SEO13657.1, SEO13682.1, SEO13707.1, SEO13735.1, SEO13789.1, SEO29753.1, SEO29778.1, SEO29802.1, SEO35894.1, SEO35924.1, SEO35950.1
Mixed, incl. TRAP C4-dicarboxylate transport system permease DctM subunit, and TRAP transporter, small membrane protein DctQ: SEN20588.1, SEN20614.1, SEN20648.1, SEN20690.1, SEN49248.1, SEN49268.1, SEN49296.1, SEN66643.1, SEN66672.1, SEN66714.1, SEN76325.1, SEN76355.1, SEN76384.1, SEN86617.1, SEN86645.1, SEN86673.1, SEN86683.1, SEN94598.1, SEN94627.1, SEN94655.1, SEN94691.1, SEN94721.1, SEO29753.1, SEO29778.1, SEO29802.1, SEO35894.1, SEO35924.1, SEO35950.1
TRAP C4-dicarboxylate transport system permease DctM subunit, and TRAP transporter, small membrane protein DctQ: SEN49248.1, SEN49268.1, SEN49296.1, SEN66643.1, SEN66672.1, SEN66714.1, SEN76325.1, SEN76355.1, SEN76384.1, SEN94598.1, SEN94627.1, SEN94655.1, SEN94691.1, SEN94721.1, SEO29753.1, SEO29778.1, SEO29802.1, SEO35894.1, SEO35924.1, SEO35950.1
Tripartite ATP-independent periplasmic transporters, DctQ component, and TRAP transporter solute receptor DctP: SEN49248.1, SEN49268.1, SEN49296.1, SEN66643.1, SEN66672.1, SEN66714.1, SEN76325.1, SEN76355.1, SEN76384.1, SEO29753.1, SEO29778.1, SEO29802.1, SEO35894.1, SEO35924.1, SEO35950.1
TRAP transporter solute receptor, DctP family, and Tripartite ATP-independent periplasmic transporters, DctQ component: SEN76325.1, SEN76355.1, SEN76384.1, SEO29753.1, SEO29778.1, SEO29802.1
Tripartite ATP-independent periplasmic transporters, DctQ component, and TRAP transporter solute receptor DctP: SEN49248.1, SEN49268.1, SEN49296.1, SEN66643.1, SEN66672.1, SEN66714.1
Mixed, incl. TRAP transporter solute receptor, DctP family, and TRAP C4-dicarboxylate transport system permease, fused DctM-DctQ: SEN94598.1, SEN94627.1, SEN94655.1, SEN94691.1, SEN94721.1
Mixed, incl. ER-Phagosome pathway, and Universal stress protein A family: SEN20588.1, SEN20614.1, SEN20648.1, SEN20690.1, SEN86617.1, SEN86645.1
Histone deacetylase domain, and Tripartite ATP-independent periplasmic transporters, DctQ component: SEO13556.1, SEO13575.1, SEO13601.1, SEO13625.1, SEO13657.1
Mixed, incl. Cyclophilin-like domain superfamily, and LamB/YcsF family: SEO19795.1, SEO19824.1, pxpA, SEO19880.1, SEO19933.1, SEO19966.1, SEO19992.1, SEO20014.1, SEO20043.1, pxpA-2, SEO21501.1, SEO21521.1, SEO21351.1, SEO21375.1, SEO21407.1, SEO21430.1, SEO21452.1
Mixed, incl. Phenol-containing compound catabolic process, and Tripartite ATP-independent periplasmic transporters, DctQ component: SEO19880.1, SEO19933.1, SEO19966.1, SEO19992.1, SEO20014.1
Mixed, incl. Tripartite ATP-independent periplasmic transporters, DctQ component, and TRAP transporter solute receptor DctP: SEO21351.1, SEO21375.1, SEO21407.1, SEO21430.1, SEO21452.1
Mixed, incl. DNA topoisomerase, type IIA-like domain superfamily, and Regulation of DNA replication: SEN07568.1, SEN07593.1, parE, parC, mnmE, dnaA, recF, gyrB, SEN91036.1, gyrA, yacG, SEO23260.1, SEO23284.1, rsmG, mnmG
Solute binding protein, TakP-like, and Tripartite ATP-independent periplasmic transporters, DctQ component: SEN46252.1, SEN46286.1, SEN46318.1, SEN86809.1, SEN86830.1, SEN87385.1, SEN86787.1
Mixed, incl. AAA domain, and rRNA (guanine-N7)-methylation: mnmE, SEN91036.1, SEO23260.1, SEO23284.1, rsmG, mnmG
Mixed, incl. TRAP transporter solute receptor, TAXI family, and TRAP C4-dicarboxylate transport system permease, fused DctM-DctQ: SEN05864.1, SEN05895.1, SEN05936.1, SEN22708.1, SEN22747.1, SEN22773.1, SEN22815.1, SEN22850.1, SEN22875.1, SEN22915.1, SEN57073.1, SEN57092.1, SEN57252.1, SEN90072.1, SEN90104.1, SEN90131.1, SEO26041.1, SEO26067.1, SEO30372.1, SEO30390.1
TRAP transporter solute receptor, TAXI family, and TRAP C4-dicarboxylate transport system permease, fused DctM-DctQ: SEN05864.1, SEN05895.1, SEN05936.1, SEN57073.1, SEN57092.1, SEN57252.1, SEN90072.1, SEN90104.1, SEN90131.1, SEO26041.1, SEO26067.1, SEO30372.1, SEO30390.1
TRAP C4-dicarboxylate transport system permease, fused DctM-DctQ, and TRAP transporter solute receptor, TAXI family: SEN90072.1, SEN90104.1, SEN90131.1, SEO26041.1, SEO26067.1
Mixed, incl. TRAP transporter solute receptor, TAXI family, and Bacterial transcriptional regulator: SEN05864.1, SEN05895.1, SEN05936.1, SEN57073.1, SEN57092.1, SEN57252.1
Mixed, incl. Protein autophosphorylation, and Signal transduction response regulator, citrate/malate metabolism: SEN22708.1, SEN22747.1, SEN22773.1, SEN22815.1, SEN22850.1, SEN22875.1, SEN22915.1
Mixed, incl. LysR, substrate-binding, and Cro/C1-type helix-turn-helix domain: SEN02005.1, SEN02040.1, SEN02103.1, SEN21576.1, SEN21608.1, SEN25398.1, SEN25437.1, SEN25659.1, SEN25689.1, SEN25721.1, SEN25844.1, SEN26955.1, SEN27017.1, SEN27056.1, SEN27140.1, SEN27176.1, SEN29431.1, SEN45644.1, SEN54389.1, SEN60650.1, SEN63311.1, SEN67978.1, SEN71517.1, SEN71539.1, SEN73376.1, SEN73402.1, SEN73429.1, SEN80117.1, SEN84524.1, SEN84550.1, SEN84585.1, SEN84627.1, SEN84656.1, SEN95982.1, SEN95815.1, SEN97661.1, SEO04476.1, SEO03905.1, SEO05961.1, SEO06011.1, SEO06034.1, SEO15472.1, SEO17654.1, SEO17677.1, SEO17699.1, SEO17725.1, SEO18904.1, SEO20069.1, SEO28412.1, SEO30450.1, SEO33578.1, SEO33607.1, SEO33632.1, SEO33657.1, SEO36647.1, SEO45750.1, SEO50198.1, SEO50229.1
Mixed, incl. LysR, substrate-binding, and Chlorocyclohexane and chlorobenzene degradation: SEN02005.1, SEN02040.1, SEN02103.1, SEN21576.1, SEN21608.1, SEN25659.1, SEN25689.1, SEN25721.1, SEN25844.1, SEN26955.1, SEN27017.1, SEN27056.1, SEN27140.1, SEN27176.1, SEN29431.1, SEN45644.1, SEN60650.1, SEN67978.1, SEN71517.1, SEN71539.1, SEN73376.1, SEN73402.1, SEN73429.1, SEN80117.1, SEN84524.1, SEN84550.1, SEN84585.1, SEN84627.1, SEN84656.1, SEN95982.1, SEN95815.1, SEN97661.1, SEO04476.1, SEO03905.1, SEO15472.1, SEO17654.1, SEO17677.1, SEO17699.1, SEO17725.1, SEO18904.1, SEO20069.1, SEO28412.1, SEO30450.1, SEO33578.1, SEO33607.1, SEO33632.1, SEO33657.1, SEO36647.1, SEO45750.1
Mixed, incl. LysR, substrate-binding, and Chlorocyclohexane and chlorobenzene degradation: SEN02005.1, SEN02040.1, SEN02103.1, SEN21576.1, SEN21608.1, SEN25659.1, SEN25689.1, SEN25721.1, SEN25844.1, SEN29431.1, SEN45644.1, SEN60650.1, SEN67978.1, SEN71517.1, SEN71539.1, SEN73376.1, SEN73402.1, SEN73429.1, SEN80117.1, SEN84524.1, SEN84550.1, SEN84585.1, SEN84627.1, SEN84656.1, SEN95982.1, SEN95815.1, SEN97661.1, SEO04476.1, SEO03905.1, SEO15472.1, SEO17654.1, SEO17677.1, SEO17699.1, SEO17725.1, SEO18904.1, SEO20069.1, SEO28412.1, SEO30450.1, SEO33578.1, SEO33607.1, SEO33632.1, SEO33657.1, SEO36647.1, SEO45750.1
LysR, substrate-binding, and Chlorocyclohexane and chlorobenzene degradation: SEN02005.1, SEN02040.1, SEN02103.1, SEN21576.1, SEN21608.1, SEN25659.1, SEN25689.1, SEN25721.1, SEN25844.1, SEN29431.1, SEN45644.1, SEN60650.1, SEN67978.1, SEN71517.1, SEN71539.1, SEN73376.1, SEN73402.1, SEN73429.1, SEN80117.1, SEN95982.1, SEN95815.1, SEN97661.1, SEO04476.1, SEO03905.1, SEO15472.1, SEO17654.1, SEO17677.1, SEO17699.1, SEO17725.1, SEO18904.1, SEO20069.1, SEO28412.1, SEO30450.1, SEO36647.1, SEO45750.1
LysR, substrate-binding, and Aromatic amino acid transport: SEN02005.1, SEN02040.1, SEN02103.1, SEN21576.1, SEN21608.1, SEN25659.1, SEN25689.1, SEN25721.1, SEN25844.1, SEN29431.1, SEN45644.1, SEN60650.1, SEN67978.1, SEN71517.1, SEN71539.1, SEN73376.1, SEN73402.1, SEN73429.1, SEN80117.1, SEN95982.1, SEN95815.1, SEN97661.1, SEO04476.1, SEO03905.1, SEO15472.1, SEO18904.1, SEO20069.1, SEO28412.1, SEO30450.1, SEO36647.1
LysR, substrate-binding: SEN21576.1, SEN21608.1, SEN29431.1, SEN45644.1, SEN60650.1, SEN67978.1, SEN71517.1, SEN71539.1, SEN73376.1, SEN73402.1, SEN73429.1, SEN80117.1, SEN95982.1, SEN95815.1, SEN97661.1, SEO04476.1, SEO03905.1, SEO15472.1, SEO18904.1, SEO20069.1, SEO28412.1, SEO30450.1, SEO36647.1
LysR, substrate-binding: SEN21576.1, SEN21608.1, SEN29431.1, SEN45644.1, SEN60650.1, SEN67978.1, SEN80117.1, SEN95982.1, SEN95815.1, SEN97661.1, SEO04476.1, SEO03905.1, SEO15472.1, SEO18904.1, SEO20069.1, SEO28412.1, SEO30450.1, SEO36647.1
LysR substrate binding domain: SEN29431.1, SEN45644.1, SEN60650.1, SEN67978.1, SEN80117.1, SEN95982.1, SEN95815.1, SEN97661.1, SEO04476.1, SEO03905.1, SEO20069.1, SEO30450.1, SEO36647.1
LysR substrate binding domain: SEN29431.1, SEN45644.1, SEN67978.1, SEN80117.1, SEO04476.1, SEO20069.1
Chlorocyclohexane and chlorobenzene degradation, and Regulation of secretion: SEO17654.1, SEO17677.1, SEO17699.1, SEO17725.1, SEO45750.1
Mixed, incl. Flavodoxin-like fold, and Biotin-lipoyl like: SEN84524.1, SEN84550.1, SEN84585.1, SEN84627.1, SEN84656.1
Mixed, incl. Poly-hydroxybutyrate metabolic process, and Ferritin-like: SEN26955.1, SEN27017.1, SEN27056.1, SEN27140.1, SEN27176.1
Mixed, incl. Alkylbase DNA N-glycosylase activity, and Aminoacyl-tRNA editing domain: SEN25398.1, SEN25437.1, SEN63311.1, SEO05961.1, SEO06011.1, SEO06034.1
AsnC-type HTH domain, and RutC family, YoaB-like: SEN78226.1, SEN78252.1, SEN97231.1, SEN97248.1, SEN97262.1
Mixed, incl. Transposition, and Chromate transport: SEN14125.1, SEN14823.1, SEN25879.1, SEN34570.1, SEN45612.1, SEN60682.1, SEN60722.1, SEN64610.1, SEN71462.1, SEN71214.1, SEN71235.1, SEN71264.1, SEN71330.1, SEN71354.1, SEN71387.1, SEN71408.1, SEN71437.1, SEN74444.1, SEN81603.1, SEN89821.1, SEN97015.1, SEO00633.1, SEO04504.1, SEO06563.1, SEO07506.1, SEO17793.1, SEO22809.1, SEO24693.1, SEO24718.1, sstT, SEO24765.1, SEO24790.1, SEO24860.1, SEO24882.1, SEO24904.1, SEO24665.1, SEO31676.1, SEO31702.1, SEO31735.1, SEO31758.1, SEO33193.1, SEO43487.1, SEO43645.1, SEO44129.1, SEO43853.1, SEO43874.1, SEO43903.1, SEO44046.1, SEO44076.1, SEO44102.1, SEO50512.1
Mixed, incl. Galactose metabolism, and Transposase DDE domain: SEN14125.1, SEN14823.1, SEN25879.1, SEN34570.1, SEN45612.1, SEN60682.1, SEN60722.1, SEN71214.1, SEN81603.1, SEN89821.1, SEN97015.1, SEO00633.1, SEO06563.1, SEO07506.1, SEO22809.1, SEO24693.1, SEO24718.1, sstT, SEO24765.1, SEO24790.1, SEO24860.1, SEO24882.1, SEO24904.1, SEO24665.1, SEO31676.1, SEO31702.1, SEO31735.1, SEO31758.1, SEO33193.1, SEO43487.1, SEO43645.1, SEO43874.1, SEO50512.1
